L-histidine biosynthesis in Oryza sativa Indica Group

Class: Amino-acid biosynthesis. Proteins placed by automatic annotation (unreviewed entries).

Sub-pathway: L-histidine from 5-phospho-alpha-D-ribose 1-diphosphate
Step 1 of 9: ATP phosphoribosyltransferase (EC 2.4.2.17). Genes: OsI_09882 (A2XC59)
  1-(5-phospho-beta-D-ribosyl)-ATP + diphosphate = 5-phospho-alpha-D-ribose 1-diphosphate + ATP [RHEA:18473]
Step 3 of 9: phosphoribosyl-AMP cyclohydrolase (EC 3.5.4.19); phosphoribosyl-ATP diphosphatase (EC 3.6.1.31). Genes: OsI_01380 (A2WNF2)
  1-(5-phospho-beta-D-ribosyl)-5'-AMP + H2O = 1-(5-phospho-beta-D-ribosyl)-5-[(5-phospho-beta-D-ribosylamino)methylideneamino]imidazole-4-carboxamide [RHEA:20049]
  1-(5-phospho-beta-D-ribosyl)-ATP + H2O = 1-(5-phospho-beta-D-ribosyl)-5'-AMP + diphosphate + H(+) [RHEA:22828]
Step 4 of 9: 1-(5-phosphoribosyl)-5-[(5-phosphoribosylamino)methylideneamino]imidazole-4-carboxamide isomerase (EC 5.3.1.16). Genes: OsI_19895 (B8AY22)
  1-(5-phospho-beta-D-ribosyl)-5-[(5-phospho-beta-D-ribosylamino)methylideneamino]imidazole-4-carboxamide = 5-[(5-phospho-1-deoxy-D-ribulos-1-ylimino)methylamino]-1-(5-phospho-beta-D-ribosyl)imidazole-4-carboxamide [RHEA:15469]
Step 5 of 9: imidazole glycerol-phosphate synthase (EC 4.3.2.10); glutaminase (EC 3.5.1.2). Genes: OsI_13545 (A2XM35), OsI_10807 (B8AKB1)
  5-[(5-phospho-1-deoxy-D-ribulos-1-ylimino)methylamino]-1-(5-phospho-beta-D-ribosyl)imidazole-4-carboxamide + L-glutamine = D-erythro-1-(imidazol-4-yl)glycerol 3-phosphate + 5-amino-1-(5-phospho-beta-D-ribosyl)imidazole-4-carboxamide + L-glutamate + H(+) [RHEA:24793]
  L-glutamine + H2O = L-glutamate + NH4(+) [RHEA:15889]
Step 6 of 9: imidazoleglycerol-phosphate dehydratase (EC 4.2.1.19). Genes: OsI_17425 (B8AUF4)
  D-erythro-1-(imidazol-4-yl)glycerol 3-phosphate = 3-(imidazol-4-yl)-2-oxopropyl phosphate + H2O [RHEA:11040]
Step 9 of 9: histidinol dehydrogenase (EC 1.1.1.23). Genes: OsI_01033 (A2WMG4)
  L-histidinol + 2 NAD(+) + H2O = L-histidine + 2 NADH + 3 H(+) [RHEA:20641]

Not placed at a step:
Other members. Genes: A6N0U4, OsI_09879 (B8AME9)
